Alternate Carbon Metabolism in Xenorhabdus poinarii G6
Subsystem of KBase model GCF_000968175.1, a genome-scale metabolic model of Xenorhabdus poinarii G6. It holds 4 reactions and 2 genes.
The model file names no subsystems; reactions are grouped by the subsystem or pathway that their identifiers have in BiGG, VMH, KEGG or MetaCyc, so a group may be only a fragment of its pathway.

- Phosphate + Maltopentaose <-> Glucose-1-phosphate + Maltotetraose in the cytosol. Maltodextrin phosphorylase (maltopentaose), encoded by XPG1_RS14225.
- Phosphate + Maltoheptaose <-> Glucose-1-phosphate + Maltohexaose in the cytosol. Maltodextrin phosphorylase (maltoheptaose), encoded by XPG1_RS14225.
- Phosphate + Maltohexaose <-> Glucose-1-phosphate + Maltopentaose in the cytosol. Maltodextrin phosphorylase (maltohexaose), encoded by XPG1_RS14225.
- Maltose + Maltohexaose <-> D-Glucose + Maltoheptaose in the cytosol. Amylomaltase (maltohexaose) (EC 2.4.1.25), encoded by XPG1_RS14230.

Genes: XPG1_RS14225, XPG1_RS14230